Organism: Homo sapiens
Evidence: text mining, prediction, high-throughput screens or automatic expansion of pathway diagrams; not curated as such by hand

Text-mined or predicted regulation:
1. Transcription factors without a cited paper, each regulates transcription of [this gene product]: ATF4, RARA [ReMap, DoRothEA confidence D]; BATF, BCL11A, EBF1, EP300, IRF4, JUND, MAX, MEF2A, MEF2C, NANOG, NFKB1, PAX5, POU2F2, TCF12, YY1 [ENCODE-distal]; CEBPA, CTCF, EGR1, ESR1, FOS, FOXA1, GATA3, HNF4A, MITF, STAT1, TFAP2C, TP53 [PAZAR, DoRothEA confidence D]; GATA2 [HOCOMOCO, PAZAR, DoRothEA confidence C]; MYC [RegNetwork, TRED, DoRothEA confidence D]; SPI1 [ENCODE-distal, PAZAR, DoRothEA confidence D]

Target: SERPINE2
Identifier: P07093
Protein name: Glia-derived nexin